Organism: Mus musculus (translated from human by orthology)
Evidence: text mining, prediction, high-throughput screens or automatic expansion of pathway diagrams; not curated as such by hand

Text-mined or predicted regulation:
- Transcription factors without a cited paper, each regulates transcription of [this gene product]: Cebpa, E2f1, E2f4, Esr1, Ets1, Fos, Foxa1, Foxp1, Gata2, Gata3, Hnf4a, Sox2, Tfap2c [PAZAR, DoRothEA confidence D]; Ctcf [ENCODE-proximal, PAZAR, DoRothEA confidence D]; Stat1 [ARACNe-GTEx, PAZAR, DoRothEA confidence D]; Tp53 [PAZAR, ReMap, DoRothEA confidence B]

Target: Med4
Identifier: Q9CQA5
Protein name: Mediator of RNA polymerase II transcription subunit 4